MapMan bin: RNA biosynthesis > DNA-dependent RNA polymerase (Pol) complexes > Pol I-V shared regulatory components > subunit 9
Species: Punica granatum
Database: MapMan bin assignment (PLAZA 5.0)
Identifier: 15.1.6.7
Parent bin: RNA biosynthesis > DNA-dependent RNA polymerase (Pol) complexes > Pol I-V shared regulatory components

Genes assigned to this bin (1):
- PGR004G2507
